Solute transport > carrier-mediated transport > CDF superfamily > CDF family > zinc cation transporter (Zn-CDF)
Capsicum annuum, MapMan bin assignment (PLAZA 5.0)

Identifier: 24.2.9.2.3
Parent bin: Solute transport > carrier-mediated transport > CDF superfamily > CDF family

Genes assigned to this bin (4):
CAN.G394.80 CAN.G518.13 CAN.G87.1 CAN.G983.4
